External stimuli response > virus > virus infection
Schrenkiella parvula, MapMan bin assignment (PLAZA 5.0)

Identifier: 26.11.3
Parent bin: External stimuli response > virus
Child terms with annotated genes: External stimuli response > virus > virus infection > susceptibility factor (EXA1) (1); External stimuli response > virus > virus infection > resistance factor (BTR1) (2)

External stimuli response > virus > virus infection > susceptibility factor (EXA1) (1):
- Sp2g07700

External stimuli response > virus > virus infection > resistance factor (BTR1) (2):
- Sp3g08770
- Sp6g38310
